UDP-D-glucuronate biosynthesis (from myo-inositol)

Organism: Solanum lycopersicum
Source: Plant Reactome R-SLY-1119431

Inferred computationally, by protein orthology, from the curated rice pathway; names of forms and residue numbers follow that pathway's proteins.

Parent pathway: Carbohydrate metabolism

Steps in order:

Step 1: Myo-inositol oxygenase
Equation: O2 + Ins → H2O + GlcA
Takes place in: cytosol
Catalyst: Homologues of inositol oxygenase (LOC_OS06G36560.1), inositol oxygenase activity (EC 1.13.99.1)
Where:
  Ins = myo-inositol
  GlcA = D-glucuronate
  Homologues of inositol oxygenase (LOC_OS06G36560.1) = any of LOC101254427, LOC101265809, Solyc06g062430.3, Solyc11g006570.2
Followed by: step 2

Step 2: Glucuronokinase
Equation: GlcA + ATP → alpha-D-glucuronate 1-phosphate + ADP
Takes place in: cytosol
Catalyst: LOC101260589, glucuronokinase activity (EC 2.7.1.43)
Where:
  alpha-D-glucuronate 1-phosphate = D-glucuronate 1-phosphate
Followed by: step 3

Step 3: Glucuronate-1-phosphate uridylyltransferase
Equation: alpha-D-glucuronate 1-phosphate + UTP → UDP-GlcA + PPi
Takes place in: cytosol
Catalyst: Solyc04g058065.1, glucuronate-1-phosphate uridylyltransferase activity (EC 2.7.7.44)
Where:
  UDP-GlcA = UDP-alpha-D-glucuronate(3-)

Participating genes (6): LOC101254427, LOC101260589, LOC101265809, Solyc04g058065.1, Solyc06g062430.3, Solyc11g006570.2